Selenocysteinyl-tRNA(Sec) biosynthesis in Corynebacterium tapiri

Class: Aminoacyl-tRNA biosynthesis. Proteins placed by automatic annotation (unreviewed entries).

Sub-pathway: L-seryl-tRNA(Sec) from L-serine and tRNA(Sec)
Step 1 of 1: serine--tRNA ligase (EC 6.1.1.11). Genes: serS (FHE74_09540, A0A5C4U3L1)
  tRNA(Sec) + L-serine + ATP = L-seryl-tRNA(Sec) + AMP + diphosphate + H(+) [RHEA:42580]
  tRNA(Ser) + L-serine + ATP = L-seryl-tRNA(Ser) + AMP + diphosphate + H(+) [RHEA:12292]

Sub-pathway: selenocysteinyl-tRNA(Sec) from L-seryl-tRNA(Sec) (bacterial route)
Step 1 of 1: L-seryl-tRNA(Sec) selenium transferase (EC 2.9.1.1). Genes: selA (FHE74_00925, A0A5C4U6Y2)
  L-seryl-tRNA(Sec) + selenophosphate + H(+) = L-selenocysteinyl-tRNA(Sec) + phosphate [RHEA:22728]
